Tetrahydrofolate interconversion in Olleya namhaensis

Class: One-carbon metabolism. Proteins placed by automatic annotation (unreviewed entries).

Member: glycine hydroxymethyltransferase (EC 2.1.2.1). Genes: glyA (SAMN05443431_106152, A0A1I3QI94)
  (6R)-5,10-methylene-5,6,7,8-tetrahydrofolate + glycine + H2O = (6S)-5,6,7,8-tetrahydrofolate + L-serine [RHEA:15481]
Member: methylenetetrahydrofolate reductase (NADH) (EC 1.5.1.54); methylenetetrahydrofolate reductase [NAD(P)H] (EC 1.5.1.20). Genes: SAMN05443431_102262 (A0A1I3L6R1)
  (6S)-5-methyl-5,6,7,8-tetrahydrofolate + NAD(+) = (6R)-5,10-methylene-5,6,7,8-tetrahydrofolate + NADH + H(+) [RHEA:19821]
Member: methenyltetrahydrofolate cyclohydrolase (EC 3.5.4.9); methylenetetrahydrofolate dehydrogenase (NADP(+)) (EC 1.5.1.5). Genes: folD (SAMN05443431_10826, A0A1I3RJU5)
  (6R)-5,10-methenyltetrahydrofolate + H2O = (6R)-10-formyltetrahydrofolate + H(+) [RHEA:23700]
  (6R)-5,10-methylene-5,6,7,8-tetrahydrofolate + NADP(+) = (6R)-5,10-methenyltetrahydrofolate + NADPH [RHEA:22812]
